Cell Envelope Biosynthesis in Lactobacillus oryzae JCM 18671 SG293
Subsystem of EMBL GEMs Lactobacillus oryzae JCM 18671 SG293, a genome-scale metabolic model of Lactobacillus oryzae JCM 18671 SG293. It holds 48 reactions and 23 genes.
The model file names no subsystems; reactions are grouped by the subsystem or pathway that their identifiers have in BiGG, VMH, KEGG or MetaCyc, so a group may be only a fragment of its pathway.

- Acyl carrier protein + ATP + Tetradecanoate (n-C14:0) => AMP + Myristoyl-ACP (n-C14:0ACP) + Diphosphate in the cytosol. Acyl-[acyl-carrier-protein] synthetase (n-C14:0) (EC 6.2.1.20), no gene assigned.
- Acyl carrier protein + ATP + Hexadecanoate (n-C16:0) => AMP + Palmitoyl-ACP (n-C16:0ACP) + Diphosphate in the cytosol. Acyl-[acyl-carrier-protein] synthetase  (n-C16:0) (EC 6.2.1.20), no gene assigned.
- Acyl carrier protein + ATP + Octadecenoate (n-C18:1) => AMP + Cis-octadec-11-enoyl-[acyl-carrier protein] (n-C18:1) + Diphosphate in the cytosol. Acyl-[acyl-carrier-protein] synthetase  (n-C18:1), no gene assigned.
- Acyl carrier protein + ATP + Octadecanoate (n-C18:0) => AMP + Octadecanoyl-ACP (n-C18:0ACP) + Diphosphate in the cytosol. Acyl-[acyl-carrier-protein] synthetase  (n-C18:0) (EC 6.2.1.20), no gene assigned.
- Acyl carrier protein + ATP + Dodecanoate (n-C12:0) => AMP + Dodecanoyl-ACP (n-C12:0ACP) + Diphosphate in the cytosol. Acyl-[acyl-carrier-protein] synthetase  (n-C12:0) (EC 6.2.1.), no gene assigned.
- 2 D-Alanine + ATP <=> ADP + D-Alanyl-D-alanine + H+ + Phosphate in the cytosol. D-alanine-D-alanine ligase (reversible) (EC 6.3.2.4), encoded by WP_034528990.1.
- D-Alanyl-D-alanine + ATP + UDP-N-acetylmuramoyl-L-alanyl-D-gamma-glutamyl-meso-2,6-diaminopimelate => ADP + H+ + Phosphate + UDP-N-acetylmuramoyl-L-alanyl-D-glutamyl-meso-2,6-diaminopimeloyl-D-alanyl-D-alanine in the cytosol. UDP-N-acetylmuramoyl-L-alanyl-D-glutamyl-meso-2,6-diaminopimeloyl-D-alanyl-D-alanine synthetase (EC 6.3.2.10), encoded by WP_034526537.1.
- Undecaprenyl phosphate + UDP-N-acetylmuramoyl-L-alanyl-D-glutamyl-meso-2,6-diaminopimeloyl-D-alanyl-D-alanine => Undecaprenyl-diphospho-N-acetylmuramoyl-L-alanyl-D-glutamyl-meso-2,6-diaminopimeloyl-D-alanyl-D-alanine + UMP in the cytosol. Phospho-N-acetylmuramoyl-pentapeptide-transferase (meso-2,6-diaminopimelate) (EC 2.7.8.13), encoded by WP_034526162.1.
- UDP-N-acetyl-D-glucosamine + Undecaprenyl-diphospho-N-acetylmuramoyl-L-alanyl-D-glutamyl-meso-2,6-diaminopimeloyl-D-alanyl-D-alanine => H+ + Undecaprenyl-diphospho-N-acetylmuramoyl-(N-acetylglucosamine)-L-ala-D-glu-meso-2,6-diaminopimeloyl-D-ala-D-ala + UDP in the cytosol. UDP-N-acetylglucosamine-N-acetylmuramyl-(pentapeptide)pyrophosphoryl-undecaprenol N-acetylglucosamine transferase (EC 2.4.1.227), encoded by WP_034526166.1.
- ATP [cytosol] + CoA [cytosol] + H+ [periplasm] + Tetradecenoate (n-C14:1) [periplasm] => AMP [cytosol] + H+ [cytosol] + Diphosphate [cytosol] + Tetradecenoyl-CoA (n-C14:1CoA) [cytosol]. Fatty-acid-CoA ligase (tetradecenoate transport via vectoral Co-A coupling), no gene assigned.
- H2O + Tetradecenoyl-CoA (n-C14:1CoA) => CoA + H+ + Tetradecenoate (n-C14:1) in the cytosol. Fatty-acid-CoA thioesterase (tetradecenoate), no gene assigned.
- Acyl carrier protein + ATP + Tetradecenoate (n-C14:1) => AMP + Diphosphate + Cis-tetradec-7-enoyl-[acyl-carrier protein] (n-C14:1) in the cytosol. Acyl-[acyl-carrier-protein] synthetase  (n-C14:1) (EC 6.2.1.20), no gene assigned.
- ATP [cytosol] + CoA [cytosol] + H+ [periplasm] + Hexadecenoate (n-C16:1) [periplasm] => AMP [cytosol] + H+ [cytosol] + Hexadecenoyl-CoA (n-C16:1CoA) [cytosol] + Diphosphate [cytosol]. Fatty-acid-CoA ligase (hexadecenoate transport via vectoral Co-A coupling), no gene assigned.
- H2O + Hexadecenoyl-CoA (n-C16:1CoA) => CoA + H+ + Hexadecenoate (n-C16:1) in the cytosol. Fatty-acid-CoA thioesterase (hexadecenoate), no gene assigned.
- Acyl carrier protein + ATP + Hexadecenoate (n-C16:1) => AMP + Cis-hexadec-9-enoyl-[acyl-carrier protein] (n-C16:1) + Diphosphate in the cytosol. Acyl-[acyl-carrier-protein] synthetase  (n-C16:1), no gene assigned.
- ATP [cytosol] + CoA [cytosol] + H+ [periplasm] + Hexanoate (n-C6:0) [periplasm] => AMP [cytosol] + H+ [cytosol] + Hexanoyl-CoA (n-C6:0CoA) [cytosol] + Diphosphate [cytosol]. Fatty-acid-CoA ligase (hexanoate transport via vectoral Co-A coupling), no gene assigned.
- Acetyl-CoA + D-Glucosamine 1-phosphate => N-Acetyl-D-glucosamine 1-phosphate + CoA + H+ in the cytosol. Glucosamine-1-phosphate N-acetyltransferase (EC 2.3.1.157), encoded by WP_034526574.1.
- N-Acetyl-D-glucosamine 1-phosphate + H+ + UTP => Diphosphate + UDP-N-acetyl-D-glucosamine in the cytosol. UDP-N-acetylglucosamine diphosphorylase (EC 2.7.7.23), encoded by WP_034526574.1.
- Phosphoenolpyruvate + UDP-N-acetyl-D-glucosamine => Phosphate + UDP-N-acetyl-3-O-(1-carboxyvinyl)-D-glucosamine in the cytosol. UDP-N-acetylglucosamine 1-carboxyvinyltransferase (EC 2.5.1.7), encoded by WP_034526547.1 or WP_034527848.1.
- H+ + NADPH + UDP-N-acetyl-3-O-(1-carboxyvinyl)-D-glucosamine => NADP+ + UDP-N-acetylmuramate in the cytosol. UDP-N-acetylenolpyruvoylglucosamine reductase (EC 1.3.1.98), encoded by WP_034529129.1.
- L-Alanine + ATP + UDP-N-acetylmuramate => ADP + H+ + Phosphate + UDP-N-acetylmuramoyl-L-alanine in the cytosol. UDP-N-acetylmuramoyl-L-alanine synthetase (EC 6.3.2.8), encoded by WP_034525710.1.
- ATP + D-Glutamate + UDP-N-acetylmuramoyl-L-alanine => ADP + H+ + Phosphate + UDP-N-acetylmuramoyl-L-alanyl-D-glutamate in the cytosol. UDP-N-acetylmuramoyl-L-alanyl-D-glutamate synthetase (EC 6.3.2.9), encoded by WP_034526164.1.
- Meso-2,6-Diaminoheptanedioate + ATP + UDP-N-acetylmuramoyl-L-alanyl-D-glutamate => ADP + H+ + Phosphate + UDP-N-acetylmuramoyl-L-alanyl-D-gamma-glutamyl-meso-2,6-diaminopimelate in the cytosol. UDP-N-acetylmuramoyl-L-alanyl-D-glutamyl-meso-2,6-diaminopimelate synthetase (EC 6.3.2.13), encoded by WP_034525752.1 or WP_034529540.1.
- CTP + D-Glucose 1-phosphate + H+ <=> Diphosphate + CDP-glucose in the cytosol. Alpha-D-glucose cytidylyltransferase (EC 2.7.7.33), no gene assigned.
- CDP-glucose => H2O + CDP-4-dehydro-6-deoxy-D-glucose in the cytosol. CDP glucose 4 6 dehydratase (EC 4.2.1.45), no gene assigned.
- H+ + NADH + CDP-4-dehydro-6-deoxy-D-glucose => H2O + NAD+ + CDP-4-dehydro-3-6-dideoxy-D-glucose in the cytosol. CDP 4 dehydro 6 deoxyglucose reductase, no gene assigned.
- H+ + NADH + CDP-4-dehydro-3-6-dideoxy-D-glucose => NAD+ + CDP-abequose in the cytosol. CDP abequose synthase, no gene assigned.
- CDP-abequose + Undecaprenyl diphosphate galactose-rhamnose-mannose => CDP + H+ + Undecaprenyl diphosphate galactose-rhamnose-mannose-abequose in the cytosol. Abequosyl transferase, no gene assigned.
- Acetyl-CoA + Undecaprenyl diphosphate galactose-rhamnose-mannose-abequose => CoA + Undecaprenyl diphosphate galactose-rhamnose-mannose-abequose-acetyl in the cytosol. O-antigen Acetyl-Transferase, no gene assigned.
- DTTP + D-Glucose 1-phosphate + H+ => DTDPglucose + Diphosphate in the cytosol. Glucose-1-phosphate thymidylyltransferase (EC 2.7.7.24), encoded by WP_034527484.1.
- DTDPglucose => DTDP-4-dehydro-6-deoxy-D-glucose + H2O in the cytosol. DTDPglucose 4,6-dehydratase (EC 4.2.1.46), encoded by WP_034527495.1.
- DTDP-4-dehydro-6-deoxy-D-glucose => DTDP-4-dehydro-6-deoxy-L-mannose in the cytosol. DTDP-4-dehydrorhamnose 3,5-epimerase (EC 5.1.3.13), encoded by WP_034527487.1.
- DTDP-4-dehydro-6-deoxy-L-mannose + H+ + NADPH => DTDP-L-rhamnose + NADP+ in the cytosol. DTDP-4-dehydrorhamnose reductase (EC 1.1.1.133), encoded by WP_034527491.1 or WP_034527496.1.
- DTDP-L-rhamnose + Undecaprenyl diphosphate galactose => DTDP + H+ + Undecaprenyl diphosphate galactose-rhamnose in the cytosol. Rhamnosyl transferase, no gene assigned.
- GDP-D-mannose + Undecaprenyl diphosphate galactose-rhamnose => GDP + H+ + Undecaprenyl diphosphate galactose-rhamnose-mannose in the cytosol. Mannosyl transferase, no gene assigned.
- D-Glucose 1-phosphate + H+ + UTP => Diphosphate + UDPglucose in the cytosol. UTP-glucose-1-phosphate uridylyltransferase (irreversible) (EC 2.7.7.9), encoded by WP_034528930.1.
- D-Fructose 6-phosphate + L-Glutamine => D-Glucosamine 6-phosphate + L-Glutamate in the cytosol. Glutamine-fructose-6-phosphate transaminase (EC 2.6.1.16), encoded by WP_034529118.1.
- D-Glucosamine 1-phosphate <=> D-Glucosamine 6-phosphate in the cytosol. Phosphoglucosamine mutase (EC 5.4.2.10), encoded by WP_034529120.1.
- D-Glutamate <=> L-Glutamate in the cytosol. Glutamate racemase (EC 5.1.1.3), encoded by WP_034528035.1.
- GDP + H+ + D-Mannose 1-phosphate => GDP-D-mannose + Phosphate in the cytosol. Mannose-1-phosphate guanylyltransferase (GDP) (EC 2.7.7.22), no gene assigned.
- H2O + 1D-myo-Inositol 1-phosphate => Myo-Inositol + Phosphate in the cytosol. Myo-inositol 1-phosphatase (EC 3.1.3.25), encoded by WP_034526264.1.
- 2 Undecaprenyl-diphospho-N-acetylmuramoyl-(N-acetylglucosamine)-L-ala-D-glu-meso-2,6-diaminopimeloyl-D-ala-D-ala => 2 H+ + Two linked disacharide pentapeptide murein units (uncrosslinked, middle of chain) + 2 Undecaprenyl diphosphate in the extracellular space. Murein polymerizing transglycosylase, encoded by WP_034525737.1.
- Two linked disacharide pentapeptide murein units (uncrosslinked, middle of chain) => D-Alanine + Two disacharide linked murein units, pentapeptide crosslinked tetrapeptide (A2pm->D-ala) (middle of chain) in the extracellular space. Murein crosslinking transpeptidase 1A:(A2pm->D-ala) (periplasm), encoded by WP_034525737.1.
- Two linked disacharide pentapeptide murein units (uncrosslinked, middle of chain) => D-Alanyl-D-alanine + Two disacharide linked murein units, pentapeptide corsslinked tripeptide (A2pm->A2pm) (middle of chain) in the extracellular space. Murein crosslinking transpeptidase 1B:(A2pm->A2pm) (periplasm), encoded by WP_034525737.1.
- Two linked disacharide pentapeptide murein units (uncrosslinked, middle of chain) + Undecaprenyl-diphospho-N-acetylmuramoyl-(N-acetylglucosamine)-L-ala-D-glu-meso-2,6-diaminopimeloyl-D-ala-D-ala => H+ + Three linked disacharide pentapeptide murein units (uncrosslinked, middle of chain) + Undecaprenyl diphosphate in the extracellular space. Murein polymerizing transglycosylase 2 (three linked units), encoded by WP_034525737.1.
- Three linked disacharide pentapeptide murein units (uncrosslinked, middle of chain) => 2 D-Alanine + Three disacharide linked murein units (pentapeptide crosslinked tetrapeptide (A2pm->D-ala) tetrapeptide corsslinked tetrapeptide (A2pm->D-ala)) (middle of chain) in the extracellular space. Murein crosslinking transpeptidase 1A:(A2pm->D-ala) (periplasm), encoded by WP_034525737.1.
- H2O + Undecaprenyl diphosphate => H+ + Phosphate + Undecaprenyl phosphate in the cytosol. Undecaprenyl-diphosphatase, no gene assigned.
- 2 H+ + Undecaprenyl phosphate + UDPgalactose => UMP + Undecaprenyl diphosphate galactose in the cytosol. Undecaprenol-phosphate galactosephosphotransferase, no gene assigned.

Genes: WP_034528990.1, WP_034526574.1, WP_034527484.1, WP_034528930.1, WP_034529118.1, WP_034528035.1, WP_034525737.1, WP_034526264.1, WP_034526162.1, WP_034529120.1, WP_034527487.1, WP_034527491.1, WP_034527496.1, WP_034527495.1, WP_034525752.1, WP_034529540.1, WP_034526547.1, WP_034527848.1, WP_034526166.1, WP_034526164.1, WP_034525710.1, WP_034529129.1, WP_034526537.1